Organism: Hordeum vulgare
Source: MapMan bin assignment (PLAZA 5.0)

Genes assigned to this bin (3):
- Horvu_MOREX_1H01G053500
- Horvu_MOREX_7H01G354100
- Horvu_MOREX_7H01G600300

MapMan bin: Coenzyme metabolism > tetrahydrofolate metabolism > pterin biosynthesis > dihydroneopterin aldolase
Identifier: 7.5.2.3
Parent bin: Coenzyme metabolism > tetrahydrofolate metabolism > pterin biosynthesis
